Capsule polysaccharide biosynthesis in Ligilactobacillus apodemi DSM 16634 = JCM 16172

Class: Capsule biogenesis. Proteins placed by automatic annotation (unreviewed entries).

Member: non-specific protein-tyrosine kinase (EC 2.7.10.2). Genes: FC32_GL000006 (A0A0R1U433)
  L-tyrosyl-[protein] + ATP = O-phospho-L-tyrosyl-[protein] + ADP + H(+) [RHEA:10596]
